EMBL GEMs Porphyrobacter neustonensis DSM 9434: Nitrogen metabolism
Organism: Porphyrobacter neustonensis DSM 9434
6 reactions and 5 genes.
The model file names no subsystems; reactions are grouped by the subsystem or pathway that their identifiers have in BiGG, VMH, KEGG or MetaCyc, so a group may be only a fragment of its pathway.

1. Allantoinase (ALLTN), EC 3.5.2.5
   Allantoin + H2O → Allantoate + H+  (cytosol)
   Genes: WP_068350684.1 or WP_068352567.1

2. GLYCL 2 (GLYCL_2), EC 2.1.2.10
   CO2 + 5,10-Methylenetetrahydrofolate + Nicotinamide adenine dinucleotide - reduced + Ammonium → Glycine + Nicotinamide adenine dinucleotide + 5,6,7,8-Tetrahydrofolate  (cytosol)
   Genes: WP_082925450.1

3. Carboxylic acid dissociation (H2CO3D)
   CO2 + H2O ⇌ Carbonic acid  (cytosol)
   Genes: WP_068348426.1 or WP_068348429.1

4. Nitrate reductase (Menaquinol-8) (periplasm) (NO3R2bpp), EC 1.7.99.4
   Menaquinol 8 [cytosol] + Nitrate [periplasm] → Menaquinone 8 [cytosol] + H2O [periplasm] + Nitrite [periplasm]

5. Nitrite Reductase (Menaquinole-8, periplasm) (NTRIR4pp)
   3 Menaquinol 8 [cytosol] + 2 H+ [periplasm] + Nitrite [periplasm] → 3 Menaquinone 8 [cytosol] + 2 H2O [periplasm] + Ammonium [periplasm]

6. Ureidoglycolate hydrolase (UGLYCH), EC 3.5.3.19
   2 H+ + H2O + (-)-Ureidoglycolate → CO2 + Glyoxylate + 2 Ammonium  (cytosol)